2817476.3 (emmamglass/ProbioticsAndWomensHealth): Exchange and demand reactions
Organism: Bacillus sanguinis
47 reactions.

Boundary reactions, extracellular, both ways: L-Phenylalanine; Cl-; Pyridoxol; Co2+; Na+; Nitrate; PAN; Mn2+; Deoxyadenosine; K+; Fe2+; D-Fructose; Tetrathionate; BIOT; Phosphate; L-Tyrosine; Riboflavin; L-Leucine; Mg; Folate; Nicotinamide; L-Tryptophan; L-Methionine; Thiamin; Ca2+; H2O; H+; Nitrite; methymenaquinol 7; Sulfite; L-Alanine; L-Arginine; L-Asparagine; L-Aspartate; L-Cysteine; L-Glutamine; L-Glutamate; Glycine; L-Histidine; L-Isoleucine; L-Lysine; L-Proline; L-Serine; L-Threonine; L-Valine; D-Glucose.
Boundary reactions, cytosol, leaves the system: Biomass.